# Pentose and glucuronate interconversions - Verrucomicrobia bacterium S94
KEGG pathway vbs00040
Organism: Verrucomicrobia bacterium S94 (Prokaryotes > Bacteria > Verrucomicrobiota > unclassified Verrucomicrobia)
Derived from the reference map by orthology, which does not show that the pathway is active here.
Class: Metabolism > Carbohydrate metabolism

## Reactions
* UDP-glucose <=> UDP-glucuronate. UDP-glucose + H2O + 2 NAD+ <=> UDP-glucuronate + 2 NADH + 2 H+ (R00286, EC 1.1.1.22). Catalysed by UDPglucose 6-dehydrogenase: EGM51_00020.
* D-Glucuronate <=> L-Gulonate. L-Gulonate + NADP+ <=> D-Glucuronate + NADPH + H+ (R01481, EC 1.1.1.2). Catalysed by alcohol dehydrogenase (NADP+): EGM51_07885.
* Xylitol <=> D-Xylulose. Xylitol + NAD+ <=> D-Xylulose + NADH + H+ (R01896, EC 1.1.1.14). Catalysed by L-iditol 2-dehydrogenase: EGM51_07860.
* D-Xylulose <=> D-Xylulose 5-phosphate. ATP + D-Xylulose <=> ADP + D-Xylulose 5-phosphate (R01639, EC 2.7.1.17). Catalysed by xylulokinase: EGM51_07865, EGM51_14795.
* D-Glucose 1-phosphate => UDP-glucose. UTP + D-Glucose 1-phosphate <=> Diphosphate + UDP-glucose (R00289, EC 2.7.7.64). Catalysed by UDP-sugar pyrophosphorylase: EGM51_17175.
* D-Glucuronate <=> D-Fructuronate (R01482, EC 5.3.1.12). Catalysed by glucuronate isomerase: uxaC (EGM51_09710).
* D-Mannonate <=> 2-Dehydro-3-deoxy-D-gluconate. D-Mannonate <=> 2-Dehydro-3-deoxy-D-gluconate + H2O (R05606, EC 4.2.1.8). Catalysed by mannonate dehydratase: uxuA (EGM51_06230), EGM51_09730.
* D-Galacturonate <=> D-Tagaturonate (R01983, EC 5.3.1.12). Catalysed by glucuronate isomerase: uxaC.
* D-Tagaturonate => D-Altronate. D-Altronate + NAD+ <=> D-Tagaturonate + NADH + H+ (R02555, EC 1.1.1.58). Catalysed by tagaturonate reductase: EGM51_03250.
* D-Glucuronate 1-phosphate <=> UDP-glucuronate. UTP + D-Glucuronate 1-phosphate <=> Diphosphate + UDP-glucuronate (R01381, EC 2.7.7.64). Catalysed by UDP-sugar pyrophosphorylase: EGM51_17175.
* D-Xylose <=> D-Xylulose (R01432, EC 5.3.1.5). Catalysed by xylose isomerase: xylA (EGM51_14800).
* 5-Dehydro-4-deoxy-D-glucuronate <=> (4S)-4,6-Dihydroxy-2,5-dioxohexanoate (R04383, EC 5.3.1.17). Catalysed by 4-deoxy-L-threo-5-hexosulose-uronate ketol-isomerase: EGM51_11980.
* D-Ribulose 5-phosphate <=> D-Xylulose 5-phosphate (R01529, EC 5.1.3.1). Catalysed by ribulose-phosphate 3-epimerase: rpe (EGM51_17065).
